Thiamine diphosphate biosynthesis in Geomonas limicola

Class: Cofactor biosynthesis. Proteins placed by automatic annotation (unreviewed entries).

Sub-pathway: thiamine phosphate from 4-amino-2-methyl-5-diphosphomethylpyrimidine and 4-methyl-5-(2-phosphoethyl)-thiazole
Step 1 of 1: thiamine phosphate synthase (EC 2.5.1.3). Genes: thiE (GMLC_30390, A0A6V8NAI9)
  4-methyl-5-(2-phosphooxyethyl)-thiazole + 4-amino-2-methyl-5-(diphosphooxymethyl)pyrimidine + H(+) = thiamine phosphate + diphosphate [RHEA:22328]
  2-[(2R,5Z)-2-carboxy-4-methylthiazol-5(2H)-ylidene]ethyl phosphate + 4-amino-2-methyl-5-(diphosphooxymethyl)pyrimidine + 2 H(+) = thiamine phosphate + CO2 + diphosphate [RHEA:47844]
  2-(2-carboxy-4-methylthiazol-5-yl)ethyl phosphate + 4-amino-2-methyl-5-(diphosphooxymethyl)pyrimidine + 2 H(+) = thiamine phosphate + CO2 + diphosphate [RHEA:47848]
Step 1 of 1: thiamine phosphate synthase (EC 2.5.1.3). Genes: thiDE (GMLC_36960, A0A6V8NEB1)
  4-methyl-5-(2-phosphooxyethyl)-thiazole + 4-amino-2-methyl-5-(diphosphooxymethyl)pyrimidine + H(+) = thiamine phosphate + diphosphate [RHEA:22328]
  2-(2-carboxy-4-methylthiazol-5-yl)ethyl phosphate + 4-amino-2-methyl-5-(diphosphooxymethyl)pyrimidine + 2 H(+) = thiamine phosphate + CO2 + diphosphate [RHEA:47848]
  2-[(2R,5Z)-2-carboxy-4-methylthiazol-5(2H)-ylidene]ethyl phosphate + 4-amino-2-methyl-5-(diphosphooxymethyl)pyrimidine + 2 H(+) = thiamine phosphate + CO2 + diphosphate [RHEA:47844]

Sub-pathway: thiamine diphosphate from thiamine phosphate
Step 1 of 1: thiamine-phosphate kinase (EC 2.7.4.16). Genes: thiL (GMLC_29730, A0A6V8NC10)
  thiamine phosphate + ATP = thiamine diphosphate + ADP [RHEA:15913]

Not placed at a step:
Member: phosphomethylpyrimidine synthase (EC 4.1.99.17). Genes: thiC-1 (GMLC_36950, A0A6V8NC58)
  5-amino-1-(5-phospho-beta-D-ribosyl)imidazole + S-adenosyl-L-methionine = 4-amino-2-methyl-5-(phosphooxymethyl)pyrimidine + CO + 5'-deoxyadenosine + formate + L-methionine + 3 H(+) [RHEA:24840]
Member: thiazole synthase (EC 2.8.1.10). Genes: thiG (GMLC_30400, A0A6V8NAC8)
  [ThiS sulfur-carrier protein]-C-terminal-Gly-aminoethanethioate + 2-iminoacetate + 1-deoxy-D-xylulose 5-phosphate = [ThiS sulfur-carrier protein]-C-terminal Gly-Gly + 2-[(2R,5Z)-2-carboxy-4-methylthiazol-5(2H)-ylidene]ethyl phosphate + 2 H2O + H(+) [RHEA:26297]
